Organism: Psychroserpens burtonensis. Proteins placed by automatic annotation (unreviewed entries).

Sub-pathway: L-leucine from 3-methyl-2-oxobutanoate
Step 2 of 4: 3-isopropylmalate dehydratase (EC 4.2.1.33). Genes: leuC (ES692_03120, A0A5C7BCU3), leuD (ES692_03115, A0A5C7BJ90)
  (2R,3S)-3-isopropylmalate = (2S)-2-isopropylmalate [RHEA:32287]
Step 3 of 4: 3-isopropylmalate dehydrogenase (EC 1.1.1.85). Genes: leuB (ES692_03110, A0A5C7BC74)
  (2R,3S)-3-isopropylmalate + NAD(+) = 4-methyl-2-oxopentanoate + CO2 + NADH [RHEA:32271]
Step 4 of 4: branched-chain-amino-acid transaminase (EC 2.6.1.42). Genes: ES692_05710 (A0A5C7BA63)
  L-valine + 2-oxoglutarate = 3-methyl-2-oxobutanoate + L-glutamate [RHEA:24813]
  L-leucine + 2-oxoglutarate = 4-methyl-2-oxopentanoate + L-glutamate [RHEA:18321]
  L-isoleucine + 2-oxoglutarate = (S)-3-methyl-2-oxopentanoate + L-glutamate [RHEA:24801]

Pathway: L-leucine biosynthesis (amino-acid biosynthesis) in Psychroserpens burtonensis.
